Organism: Manihot esculenta
Source: MapMan bin assignment (MapMan store resource 540)

Genes assigned to this bin (2):
- LOC110629953 (ubiquitin-like-specific protease 1D)
- LOC110628725 (ubiquitin-like-specific protease 1D)

MapMan bin: Protein homeostasis > ubiquitin-proteasome system > ubiquitin-fold protein deconjugation > SUMO deconjugation > protease (OTS)
Identifier: 19.2.3.2.3
Parent bin: Protein homeostasis > ubiquitin-proteasome system > ubiquitin-fold protein deconjugation > SUMO deconjugation
